A KEGG organism pathway
Organism: Myotis daubentonii (Daubenton's bat) (Eukaryotes > Animals > Mammals > Chiroptera)
Projected from a reference pathway through KEGG orthologs, so not all of it need apply to this organism.

[Genes]
  132229857: carbonyl reductase 1 [K00079; EC 1.1.1.184, 1.1.1.189, 1.1.1.197]
  132229858: carbonyl reductase 1 [K00079; EC 1.1.1.184, 1.1.1.189, 1.1.1.197]
  132229859: carbonyl reductase 1 [K00079; EC 1.1.1.184, 1.1.1.189, 1.1.1.197]
  132218348: UDP-glucuronosyltransferase 2A1 isoform X1 [K00699; EC 2.4.1.17]
  132218369: UDP-glucuronosyltransferase 2B31-like [K00699; EC 2.4.1.17]
  132218379: UDP-glucuronosyltransferase 2B31-like isoform X1 [K00699; EC 2.4.1.17]
  132218386: UDP-glucuronosyltransferase 2B31-like isoform X1 [K00699; EC 2.4.1.17]
  132218402: UDP-glucuronosyltransferase 2B31-like [K00699; EC 2.4.1.17]
  132218448: UDP-glucuronosyltransferase 2B31-like isoform X1 [K00699; EC 2.4.1.17]
  132218478: UDP-glucuronosyltransferase 2A1-like isoform X1 [K00699; EC 2.4.1.17]
  132218507: UDP-glucuronosyltransferase 2A3-like [K00699; EC 2.4.1.17]
  132218514: UDP-glucuronosyltransferase 2B31-like isoform X1 [K00699; EC 2.4.1.17]
  132238369: UDP-glucuronosyltransferase 1A10-like [K00699; EC 2.4.1.17]
  132238370: UDP-glucuronosyltransferase 1-6-like [K00699; EC 2.4.1.17]
  UGT1A1 (132238374): UDP-glucuronosyltransferase 1A1 isoform X1 [K00699; EC 2.4.1.17]
  132232785: aryl sulfotransferase [K01014; EC 2.8.2.1]
  EPHX1 (132222379): microsomal epoxide hydrolase [K01253; EC 3.3.2.9]
  HPGDS (132227082): hematopoietic prostaglandin D synthase [K04097; EC 5.3.99.2, 2.5.1.18]
  CYP1A1 (132212050): cytochrome P450 family 1 subfamily A1 [K07408; EC 1.14.14.1]
  CYP1A2 (132226266): cytochrome P450 family 1 subfamily A2 [K07409; EC 1.14.14.1]
  CYP1B1 (132213463): cytochrome P450 family 1 subfamily B1 [K07410; EC 1.14.14.1]
  132214162: cytochrome P450 family 2 subfamily C [K07413; EC 1.14.14.1]
  132214163: cytochrome P450 family 2 subfamily C [K07413; EC 1.14.14.1]
  132214164: cytochrome P450 family 2 subfamily C [K07413; EC 1.14.14.1]
  132214227: cytochrome P450 family 2 subfamily C [K07413; EC 1.14.14.1]
  CYP2E1 (132214409): cytochrome P450 family 2 subfamily E1 [K07415; EC 1.14.14.-]
  132232293: cytochrome P450 family 3 subfamily A [K07424; EC 1.14.14.1]
  132232294: cytochrome P450 family 3 subfamily A [K07424; EC 1.14.14.1]
  132232295: cytochrome P450 family 3 subfamily A [K07424; EC 1.14.14.1]
  132232296: cytochrome P450 family 3 subfamily A [K07424; EC 1.14.14.1]
  SULT2A1 (132216656): sulfotransferase 2A1 [K11822; EC 2.8.2.14]
  PTGS2 (132221347): prostaglandin G/H synthase 2 [K11987; EC 1.14.99.1]
  GSTK1 (132242858): glutathione S-transferase kappa 1 [K13299; EC 2.5.1.18]
  HSD11B1 (132220949): corticosteroid 11-beta-dehydrogenase isozyme 1 [K15680; EC 1.1.1.146]
  HSD11B1L (132235146): corticosteroid 11-beta-dehydrogenase isozyme 1 [K15680; EC 1.1.1.146]
  GSTP1 (132241327): glutathione S-transferase P [K23790; EC 2.5.1.18]

This pathway is Chemical carcinogenesis - DNA adducts - Myotis daubentonii (Daubenton's bat).
KEGG pathway mdt05204
Class: Human Diseases > Cancer: overview
